CTP biosynthesis via de novo pathway in Caballeronia cordobensis

Class: Pyrimidine metabolism. Proteins placed by automatic annotation (unreviewed entries).

Sub-pathway: UDP from UMP (UMPK route)
Step 1 of 1: UMP kinase (EC 2.7.4.22). Genes: pyrH (AWB70_01139, A0A158FPC4)
  UMP + ATP = UDP + ADP [RHEA:24400]

Sub-pathway: CTP from UDP
Step 2 of 2: CTP synthase (glutamine hydrolyzing) (EC 6.3.4.2). Genes: AWB70_03605 (A0A158HNM8)
  UTP + L-glutamine + ATP + H2O = CTP + L-glutamate + ADP + phosphate + 2 H(+) [RHEA:26426]
Step 2 of 2: CTP synthase (glutamine hydrolyzing) (EC 6.3.4.2). Genes: pyrG (AWB70_04876, A0A158IJS9)
  UTP + L-glutamine + ATP + H2O = CTP + L-glutamate + ADP + phosphate + 2 H(+) [RHEA:26426]
  UTP + NH4(+) + ATP = CTP + ADP + phosphate + 2 H(+) [RHEA:16597]
  L-glutamine + H2O = L-glutamate + NH4(+) [RHEA:15889]
